S-adenosylmethioninamine biosynthesis in Diplocarpon coronariae

Class: Amine and polyamine biosynthesis. Proteins placed by automatic annotation (unreviewed entries).

Other members. Genes: B2J93_8046 (A0A218ZC34)
